Valine, leucine, and isoleucine metabolism in Paeniclostridium sordellii W2945
Subsystem of AGORA2 Paeniclostridium sordellii W2945, a genome-scale metabolic model of Paeniclostridium sordellii W2945, version 2.01. It holds 17 reactions and 3 genes.
Reactions are grouped by the subsystem they have in other AGORA2 strains.

- 2 isobutyryl-CoA(4-) + O2 → 2 2-Methylprop-2-enoyl-CoA + 2 H2O in the cytoplasm. acyl-CoA dehydrogenase (Isobutiryl-CoA) (EC 1.3.8.1), encoded by Paeniclostridium_sordellii_W2945__.RAST.CDS.3220. MetaNetX MNXR428.
- (R)-2,3-Dihydroxy-3-methylbutanoate → 3-methyl-2-oxobutanoate + H2O in the cytoplasm. dihydroxy-acid dehydratase (2,3-dihydroxy-3-methylbutanoate) (EC 4.2.1.9), encoded by Paeniclostridium_sordellii_W2945__.RAST.CDS.2113. MetaNetX MNXR68691.
- 2-Oxoglutarate + L-valine ⇌ 3-methyl-2-oxobutanoate + L-glutamate in the cytoplasm. Valine Transaminase (EC 2.6.1.42, 2.6.1.6), encoded by Paeniclostridium_sordellii_W2945__.RAST.CDS.2426. KEGG R01214; MetaNetX MNXR96230.
- 2-Oxoglutarate + L-isoleucine ⇌ 3-methyl-2-oxopentanoate + L-glutamate in the cytoplasm. Isoleucine Transaminase (EC 2.6.1.42), encoded by Paeniclostridium_sordellii_W2945__.RAST.CDS.2426. Rhea 24804; KEGG R02199; MetaNetX MNXR96228.
- 3-methyl-2-oxopentanoate + CoA + NAD+ → 2-methylbutanoyl-CoA(4-) + CO2 + NADH in the cytoplasm. 2-oxoisovalerate dehydrogenase (acylating; 3-methyl-2-oxopentanoate) (EC 1.2.1.25), no gene assigned. MetaNetX MNXR79602.
- 2-methylbutanoyl-CoA(4-) + FAD ⇌ 2-methylcrotonoyl-CoA(4-) + FADH2 in the cytoplasm. (S)-2-methylbutanoyl-coa[c]:acceptor 2,3-oxidoreductase (EC 1.3.8.1, 1.3.8.7, 1.3.99.12), no gene assigned. MetaNetX MNXR81481.
- 2 2-methylbutanoyl-CoA(4-) + O2 → 2 2-methylcrotonoyl-CoA(4-) + 2 H2O in the cytoplasm. (S)-2-methylbutanoyl-CoA:oxygen 2,3-oxidoreductase (EC 1.3.8.1), encoded by Paeniclostridium_sordellii_W2945__.RAST.CDS.3220. MetaNetX MNXR79601.
- 2-Oxoglutarate + L-leucine ⇌ 4-methyl-2-oxopentanoate + L-glutamate in the cytoplasm. Leucine Transaminase (EC 2.6.1.42, 2.6.1.6, 2.6.1.67), encoded by Paeniclostridium_sordellii_W2945__.RAST.CDS.2426. Rhea 18324; KEGG R01090; MetaNetX MNXR96229.
- 4-methyl-2-oxopentanoate + CoA + NAD+ ⇌ CO2 + Isovaleryl-CoA + NADH in the cytoplasm. 2-oxoisovalerate dehydrogenase (acylating; 4-methyl-2-oxopentaoate) (EC 1.2.1.25), no gene assigned. MetaNetX MNXR3955.
- FAD + Isovaleryl-CoA ⇌ 3-methylbut-2-enoyl-CoA(4-) + FADH2 in the cytoplasm. 3-Methylbutanoyl-CoA:(acceptor) 2,3-oxidoreductase (EC 1.3.8.4), no gene assigned. MetaNetX MNXR81484.
- 3-methylbut-2-enoyl-CoA(4-) + ATP + Bicarbonate ⇌ trans-3-methylglutaconyl-CoA(5-) + ADP + H+ + phosphate in the cytoplasm. Methylcrotonyl-CoA carboxylase (EC 6.4.1.4), no gene assigned. MetaNetX MNXR3438.
- Hydroxymethylglutaryl-CoA ⇌ trans-3-methylglutaconyl-CoA(5-) + H2O in the cytoplasm. (S)-3-Hydroxy-3-methylglutaryl-CoA hydro-lyase (EC 4.2.1.18), no gene assigned. MetaNetX MNXR3519.
- (R)-2,3-Dihydroxy-3-methylpentanoate → 3-methyl-2-oxopentanoate + H2O in the cytoplasm. Dihydroxy-acid dehydratase (2,3-dihydroxy-3-methylpentanoate) (EC 4.2.1.9), encoded by Paeniclostridium_sordellii_W2945__.RAST.CDS.2113. MetaNetX MNXR79704.
- 2 H2O + 3 L-leucine → CO2 + 2 Isocaproate + Isovalerate, 3-Methylbutanoate + 3 Ammonium in the cytoplasm. Leucine oxidation by gut bacteria, no gene assigned.
- 2-methylacetoacetyl-CoA(4-) + CoA → Acetyl-CoA + Propanoyl-CoA in the cytoplasm. 2-Methylacetyl-CoA thiolase (EC 2.3.1.16), no gene assigned. MetaNetX MNXR342.
- Acetoacetate + Succinyl-CoA ⇌ Acetoacetyl-CoA + Succinate in the cytoplasm. 3-oxoacid CoA-transferase (Succinyl-CoA: acetoacetate) (EC 2.8.3.5), no gene assigned. MetaNetX MNXR3946.
- 4 H2O + 5 L-valine → CO2 + H+ + 6 Isobutyrate, 2-Methylpropanoate + 5 Ammonium in the cytoplasm. Valine oxidation by gut bacteria, no gene assigned.